Organism: Zea mays

Receptors in cell-cell communication lists:
- A0A3L6FVT9: listed by PlantPhoneDB; from orthologs
- B4FNE3: listed by PlantPhoneDB; from orthologs
- LOC100194213: listed by PlantPhoneDB; from orthologs

Ligand: A0A1D6HZX3